One subsystem of EMBL GEMs Desulfonatronovibrio magnus AHT22, a genome-scale metabolic model of Desulfonatronovibrio magnus AHT22: 31 reactions and 7 genes.
The model file names no subsystems; reactions are grouped by the subsystem or pathway that their identifiers have in BiGG, VMH, KEGG or MetaCyc, so a group may be only a fragment of its pathway.

reaction | equation | compartment | EC | gene rule | PMID
Acyl-CoA dehydrogenase (butanoyl-CoA) | Butanoyl-CoA + FAD <=> Crotonoyl-CoA + FADH2 | cytosol | 1.3.99.3 | - | -
3-hydroxyacyl-CoA dehydratase (3-hydroxybutanoyl-CoA) | (S)-3-Hydroxybutanoyl-CoA <=> Crotonoyl-CoA + H2O | cytosol | 4.2.1.55 | - | -
Acyl-CoA dehydrogenase (tetradecanoyl-CoA) | FAD + Tetradecanoyl-CoA (n-C14:0CoA) <=> FADH2 + Trans-Tetradec-2-enoyl-CoA | cytosol | 1.3.99.3 | - | -
3-cis-2-trans-enoyl-CoA isomerase | Tetradecenoyl-CoA (n-C14:1CoA) <=> Trans-Tetradec-2-enoyl-CoA | cytosol | 5.3.3.8 | WP_045216289.1 | -
3-cis-2-trans-enoyl-CoA isomerase | Hexadecenoyl-CoA (n-C16:1CoA) <=> Trans-Hexadec-2-enoyl-CoA | cytosol | 5.3.3.8 | WP_045216289.1 | -
3-hydroxyacyl-CoA dehydratase (3-hydroxyhexadecanoyl-CoA) | (S)-3-Hydroxyhexadecanoyl-CoA <=> H2O + Trans-Hexadec-2-enoyl-CoA | cytosol | 4.2.1.74 | - | -
3-cis-2-trans-enoyl-CoA isomerase | Octadecenoyl-CoA (n-C18:1CoA) <=> Trans-Octadec-2-enoyl-CoA | cytosol | 5.3.3.8 | WP_045216289.1 | -
3-hydroxyacyl-CoA dehydratase (3-hydroxyoctadecanoyl-CoA) | (S)-3-Hydroxyoctadecanoyl-CoA <=> H2O + Trans-Octadec-2-enoyl-CoA | cytosol | 4.2.1.134 | - | -
3-hydroxyacyl-CoA dehydrogenase (acetoacetyl-CoA) | (S)-3-Hydroxybutanoyl-CoA + NAD+ => Acetoacetyl-CoA + H+ + NADH | cytosol | 1.1.1.35 | WP_045216289.1 | -
Acetyl-CoA C-acetyltransferase | 2 Acetyl-CoA <=> Acetoacetyl-CoA + CoA | cytosol | 2.3.1.9 | - | -
3-hydroxyacyl-CoA dehydrogenase (3-oxohexadecanoyl-CoA) | (S)-3-Hydroxyhexadecanoyl-CoA + NAD+ => 3-Oxohexadecanoyl-CoA + H+ + NADH | cytosol | 1.1.1.35 | WP_045216289.1 | -
Acetyl-CoA C-acyltransferase (tetradecanoyl-CoA) (r) | Acetyl-CoA + Tetradecanoyl-CoA (n-C14:0CoA) <=> 3-Oxohexadecanoyl-CoA + CoA | cytosol | 2.3.1.9 | - | -
3-hydroxyacyl-CoA dehydrogenase (3-oxooctadecanoyl-CoA) | (S)-3-Hydroxyoctadecanoyl-CoA + NAD+ => 3-Oxooctadecanoyl-CoA + H+ + NADH | cytosol | 1.1.1.35 | WP_045216289.1 | -
Acetyl-CoA acyltransferase (hexadecanoyl-CoA), (r) | 3-Oxooctadecanoyl-CoA + CoA <=> Acetyl-CoA + Palmitoyl-CoA (n-C16:0CoA) | cytosol | - | - | -
Acetyl-CoA carboxylase | Acetyl-CoA + ATP + Bicarbonate => ADP + H+ + Malonyl-CoA + Phosphate | cytosol | 6.4.1.2 | - | -
Malonyl-CoA-ACP transacylase | Acyl carrier protein + Malonyl-CoA <=> CoA + Malonyl-[acyl-carrier protein] | cytosol | 2.3.1.86 | WP_045215416.1 or (WP_045215416.1 and WP_045216733.1) | -
Beta-ketoacyl-ACP synthase | Acetyl-ACP + H+ + Malonyl-[acyl-carrier protein] => Acyl carrier protein + Acetoacetyl-ACP + CO2 | cytosol | 2.3.1.86 | WP_045216730.1 or WP_045216849.1 or WP_045217512.1 or (WP_045216730.1 and WP_045216849.1) | -
Acetyl-CoA ACP transacylase | Acyl carrier protein + Acetyl-CoA <=> Acetyl-ACP + CoA | cytosol | 2.3.1.86 | WP_045216730.1 or WP_045216849.1 or WP_045217512.1 or (WP_045216730.1 and WP_045216733.1) | -
Beta-ketoacyl-ACP synthase (2) | Acetyl-CoA + H+ + Malonyl-[acyl-carrier protein] => Acetoacetyl-ACP + CO2 + CoA | cytosol | 2.3.1.180 | WP_045216730.1 or WP_045216849.1 or WP_045217512.1 or (WP_045216730.1 and WP_045216849.1) | -
3-hydroxy-myristoyl-ACP synthesis | Dodecanoyl-ACP (n-C12:0ACP) + 2 H+ + Malonyl-[acyl-carrier protein] + NADPH => (R)-3-Hydroxytetradecanoyl-[acyl-carrier protein] + Acyl carrier protein + CO2 + NADP+ | cytosol | - | WP_045216730.1 and WP_045216732.1 and WP_045216849.1 | -
Malonyl-ACP decarboxylase | H+ + Malonyl-[acyl-carrier protein] => Acetyl-ACP + CO2 | cytosol | 4.1.1.87 | WP_045216730.1 or WP_045216849.1 or WP_045217512.1 | -
3-hydroxyacyl-CoA dehydrogenase (3-oxohexanoyl-CoA) | 3-Oxohexanoyl-CoA + H+ + NADH <=> (S)-3-Hydroxyhexanoyl-CoA + NAD+ | cytosol | 1.1.1.35 | - | -
3-hydroxyacyl-CoA dehydrogenase (3-oxohexanoyl-CoA) | (S)-3-Hydroxyhexanoyl-CoA + NAD+ => 3-Oxohexanoyl-CoA + H+ + NADH | cytosol | 1.1.1.35 | WP_045216289.1 | -
3-hydroxyacyl-CoA dehydrogenase (3-oxooctanoyl-CoA) | 3-Oxooctanoyl-CoA + H+ + NADH <=> (S)-3-Hydroxyoctanoyl-CoA + NAD+ | cytosol | 1.1.1.35 | - | -
3-hydroxyacyl-CoA dehydrogenase (3-oxooctanoyl-CoA) | (S)-3-Hydroxyoctanoyl-CoA + NAD+ => 3-Oxooctanoyl-CoA + H+ + NADH | cytosol | 1.1.1.35 | WP_045216289.1 | -
3-hydroxyacyl-CoA dehydrogenase (3-oxodecanoyl-CoA) | 3-Oxodecanoyl-CoA + H+ + NADH <=> (S)-3-Hydroxydecanoyl-CoA + NAD+ | cytosol | 1.1.1.35 | - | -
3-hydroxyacyl-CoA dehydrogenase (3-oxodecanoyl-CoA) | (S)-3-Hydroxydecanoyl-CoA + NAD+ => 3-Oxodecanoyl-CoA + H+ + NADH | cytosol | 1.1.1.35 | WP_045216289.1 | -
3-hydroxyacyl-CoA dehydrogenase (3-oxododecanoyl-CoA) | 3-Oxododecanoyl-CoA + H+ + NADH <=> (S)-3-Hydroxydodecanoyl-CoA + NAD+ | cytosol | 1.1.1.35 | - | -
3-hydroxyacyl-CoA dehydrogenase (3-oxododecanoyl-CoA) | (S)-3-Hydroxydodecanoyl-CoA + NAD+ => 3-Oxododecanoyl-CoA + H+ + NADH | cytosol | 1.1.1.35 | WP_045216289.1 | -
3-hydroxyacyl-CoA dehydrogenase (3-oxotetradecanoyl-CoA) | 3-Oxotetradecanoyl-CoA + H+ + NADH <=> (S)-3-Hydroxytetradecanoyl-CoA + NAD+ | cytosol | 1.1.1.35 | - | -
3-hydroxyacyl-CoA dehydrogenase (3-oxotetradecanoyl-CoA) | (S)-3-Hydroxytetradecanoyl-CoA + NAD+ => 3-Oxotetradecanoyl-CoA + H+ + NADH | cytosol | 1.1.1.35 | WP_045216289.1 | -

Genes: WP_045216730.1, WP_045216849.1, WP_045217512.1, WP_045216733.1, WP_045216289.1, WP_045216732.1, WP_045215416.1

Subsystem: Membrane Lipid Metabolism